Organism: Schrenkiella parvula
Source: MapMan bin assignment (PLAZA 5.0)

Genes assigned to this bin (1):
- Sp3g25640

MapMan bin: Cellular respiration > oxidative phosphorylation > cytochrome c oxidase complex > core components > component COX3
Identifier: 2.4.5.1.3
Parent bin: Cellular respiration > oxidative phosphorylation > cytochrome c oxidase complex > core components
